Protein translocation > chloroplast > inner envelope TIC translocation system > AAA-ATPase motor complex > malate dehydrogenase component
Aegilops tauschii, MapMan bin assignment (PLAZA 5.0)

Identifier: 23.1.3.4.3
Parent bin: Protein translocation > chloroplast > inner envelope TIC translocation system > AAA-ATPase motor complex

Genes assigned to this bin (2):
- AET1Gv20831200
- AET7Gv20944100
